Protein homeostasis > proteolysis > serine-type peptidase activities > S8-class protease (subtilisin) families > protease (SBT6.1)
Brassica rapa, MapMan bin assignment (PLAZA 5.0)

Identifier: 19.4.2.1.6
Parent bin: Protein homeostasis > proteolysis > serine-type peptidase activities > S8-class protease (subtilisin) families

Genes assigned to this bin (1):
- BraA03t10274Z
